Non-phosphorylated Entner-Doudoroff pathway in Propionimicrobium PCR01-08-3

Genome GCF_030286045.1 (Actinomycetota); 5 of 11 orthologous groups present.

- Gdh, Glucose 1-dehydrogenase (COG1063; EC 1.1.1.47): QQ658_RS03655 (WP_286026315.1, 346 aa), QQ658_RS12360 (WP_286025139.1, 348 aa), QQ658_RS13740 (WP_286025404.1, 339 aa), QQ658_RS13850 (WP_286027123.1, 291 aa), QQ658_RS13855 (WP_286025425.1, 43 aa)
  (1) D-glucose + NADP(+) = D-glucono-1,5-lactone + NADPH + H(+). (2) D-glucose + NAD(+) = D-glucono-1,5-lactone + NADH + H(+)
- Gnl, Gluconolactonase (COG3386; EC 3.1.1.17): QQ658_RS01060 (WP_286025843.1, 300 aa), QQ658_RS06140 (WP_286026772.1, 310 aa), QQ658_RS10265 (WP_286024758.1, 284 aa)
  D-glucono-1,5-lactone + H2O = D-gluconate + H(+)
- GntF, Gluconate kinase (COG1070; EC 2.7.1.12): QQ658_RS01415 (WP_286025907.1, 505 aa), QQ658_RS01665 (WP_286025955.1, 517 aa), QQ658_RS03050 (WP_286026211.1, 499 aa), QQ658_RS03095 (WP_286026218.1, 467 aa), QQ658_RS05250 (WP_286026606.1, 444 aa), QQ658_RS12925 (WP_286025246.1, 536 aa)
  D-gluconate + ATP = 6-phospho-D-gluconate + ADP + H(+)
- Gad, Gluconate dehydratase (COG4948; EC 4.2.1.39): QQ658_RS00260 (WP_286025691.1, 389 aa), QQ658_RS01750 (WP_286025971.1, 340 aa), QQ658_RS05830 (WP_286026716.1, 438 aa), QQ658_RS07770 (WP_286024309.1, 361 aa), QQ658_RS09410 (WP_286024605.1, 405 aa), QQ658_RS09520 (WP_286024624.1, 123 aa), QQ658_RS09525 (WP_286024625.1, 278 aa), QQ658_RS13220 (WP_286025302.1, 415 aa)
  D-gluconate = 2-dehydro-3-deoxy-D-gluconate + H2O
- GarK, Glycerate 2-kinase (COG1929; EC 2.7.1.165): QQ658_RS08970 (WP_286024521.1, 379 aa)
  (R)-glycerate + ATP = (2R)-2-phosphoglycerate + ADP + H(+)
Not found in this genome: Gld (COG2303), GntK (COG3265), CutA (COG1529), CutB (COG1319), CutC (COG2080), GckA (COG2379)
